Pantothenate and CoA Biosynthesis (SMP0318132, PW323800)

Organism: Bacteroides xylanisolvens SD CC 1b
Category: Metabolite Pathway / Metabolic
Propagated by homology from SMP0000848

Description
The CoA biosynthesis requires compounds from two other pathways: aspartate metabolism and valine biosynthesis. It requires a Beta-Alanine and R-pantoate. The compound (R)-pantoate is generated in two reactions, as shown by the interaction of alpha-ketoisovaleric acid, 5,10 methylene-THF and water through a 3-methyl-2-oxobutanoate hydroxymethyltransferase resulting in a tetrahydrofolic acid and a 2-dehydropantoate. 2-dehydropantoate interacts with hydrogen through a NADPH driven acetohydroxy acid isomeroreductase resulting in the release of NADP and R-pantoate. On the other hand L-aspartic acid interacts with a hydrogen ion and gets decarboxylated through an Aspartate 1- decarboxylase resulting in a carbon dioxide and a Beta-alanine. Beta-alanine and R-pantoate interact with an ATP driven pantothenate synthetase resulting in pyrophosphate, AMP, hydrogen ion and pantothenic acid. Pantothenic acid is phosphorylated through a ATP-driven pantothenate kinase resulting in a ADP, a hydrogen ion and D-4'-Phosphopantothenate. The latter interacts with a CTP and a L-cysteine resulting in a fused 4'phosphopantothenoylcysteine decarboxylase and phosphopantothenoylcysteine synthetase resulting in a hydrogen ion, a pyrophosphate, a CMP and 4-phosphopantothenoylcysteine. The latter compound interacts with a hydrogen ion through a fused 4'-phosphopantothenoylcysteine decarboxylase and phosphopantothenoylcysteine synthetase resulting in the release of carbon dioxide and 4-phosphopantetheine. 4-phosphopantetheine reacts with ATP, hydrogen ion and an phosphopantetheine adenylyltransferase resulting in a release of pyrophosphate, and dephospho-CoA. Dephospho-CoA reacts with an ATP driven dephospho-CoA kinase resulting in a ADP , a hydrogen ion and a Coenzyme A. Dephospho-CoA also reacts with 2-(5''-triphosphoribosyl)-3'-dephosphocoenzyme-A synthase (citG) to form both adenine and 2'-(5-Triphosphoribosyl)-3'-dephospho-CoA. In this pathway, all enzymes are essential for the cell growth. Biosynthetic pathway for producing CoA is same for most organisms (with exception of differences in the functionality of involved enzymes). In plants, every step is catalyzed by monofunctional enzymes instead of biofunctional enzymes.

Compounds and other labels in the diagram
(R)-pantoate; 2'-(5-Triphosphoribosyl)-3'-dephospho-CoA; 2,3-Dihydroxyisovaleric acid; 2-dehydropantoate; 4'-phosphopantetheine; 4'-Phosphopantothenoylcysteine; 5,10-Methylene-THF; Adenine; Adenosine diphosphate; Adenosine monophosphate; Adenosine triphosphate; Aspartate; Carbon dioxide; Coenzyme A; Cytidine monophosphate; Cytidine triphosphate; D-4'-Phosphopantothenate; Dephospho-CoA; Hydrogen Ion; L-Aspartic acid; L-Cysteine; NADP; NADPH; Pantothenic acid; Pyrophosphate; Tetrahydrofolic acid; Water; α-Ketoisovaleric acid; β-Alanine

Reactions among these elements
1. 4'-phosphopantetheine + Adenosine triphosphate + Hydrogen Ion => Pyrophosphate + Dephospho-CoA; catalyst: phosphopantetheine adenylyltransferase
2. Dephospho-CoA + Adenosine triphosphate => Hydrogen Ion + Adenosine diphosphate + Coenzyme A; catalyst: dephospho-CoA kinase
3. L-Aspartic acid + Hydrogen Ion => Carbon dioxide + β-alanine; catalyst: aspartate 1-decarboxylase
4. β-Alanine + Adenosine triphosphate + (R)-pantoate => Adenosine monophosphate + Pyrophosphate + Hydrogen Ion + Pantothenic acid; catalyst: pantothenate synthetase
5. β-Alanine + Adenosine triphosphate => Adenosine monophosphate + Pyrophosphate + Hydrogen Ion; catalyst: pantothenate synthetase
6. α-Ketoisovaleric acid + 5,10-Methylene-THF + Water => Tetrahydrofolic acid + 2-dehydropantoate; catalyst: 3-methyl-2-oxobutanoate hydroxymethyltransferase